Inorganic Ion Transport and Metabolism in Borrelia hispanica CRI
Subsystem of EMBL GEMs Borrelia hispanica CRI, a genome-scale metabolic model of Borrelia hispanica CRI. It holds 13 reactions and 3 genes.
The model file names no subsystems; reactions are grouped by the subsystem or pathway that their identifiers have in BiGG, VMH, KEGG or MetaCyc, so a group may be only a fragment of its pathway.

1. Calcium / sodium antiporter (1:1)
   Calcium [cytosol] + Sodium [periplasm] <-> Sodium [cytosol] + Calcium [periplasm]
   Genes: WP_024655628.1

2. Copper transport in via permease (no H+)
   Cu2+ [periplasm] -> Cu2+ [cytosol]
   Genes: WP_024655577.1

3. Iron (+2) transport in via permease (no H+)
   Fe2+ [periplasm] -> Fe2+ [cytosol]
   Genes: WP_024655577.1

4. Hydrogen sulfide oxidation
   Hydrogen sulfide + 2 O2 -> 2 H+ + Sulfate  (cytosol)

5. Manganese transport in via permease (no H+)
   Mn2+ [periplasm] -> Mn2+ [cytosol]
   Genes: WP_024655577.1

6. Sodium transport out via proton antiport (cytoplasm to periplasm)
   Sodium [cytosol] + H+ [periplasm] -> H+ [cytosol] + Sodium [periplasm]
   Genes: WP_024655372.1

7. Ammonia reversible transport (periplasm)
   Ammonium [periplasm] <-> Ammonium [cytosol]
   Genes: none (spontaneous)

8. O2 transport via diffusion (periplasm)
   O2 [periplasm] <-> O2 [cytosol]
   Genes: none (spontaneous)

9. Zinc transport in via permease (no H+)
   Zinc [periplasm] -> Zinc [cytosol]
   Genes: WP_024655577.1

10. Cadmium (Cd+2) ABC transporter (periplasm), EC 3.6.3.46
   ATP [cytosol] + Cadmium [cytosol] + H2O [cytosol] -> ADP [cytosol] + H+ [cytosol] + Phosphate [cytosol] + Cadmium [periplasm]

11. Cadmium (+2) transport in via permease (no H+)
   Cadmium [periplasm] -> Cadmium [cytosol]
   Genes: WP_024655577.1

12. Cobalt (Co+2) ABC transporter (periplasm)
   ATP [cytosol] + Co2+ [cytosol] + H2O [cytosol] -> ADP [cytosol] + H+ [cytosol] + Phosphate [cytosol] + Co2+ [periplasm]

13. Cobalt transport in via permease (no H+)
   Co2+ [periplasm] -> Co2+ [cytosol]
   Genes: WP_024655577.1